Methylglyoxal degradation in Kingella kingae ATCC 23330

Class: Secondary metabolite metabolism. Proteins placed by automatic annotation (unreviewed entries).

Sub-pathway: (R)-lactate from methylglyoxal
Step 1 of 2: lactoylglutathione lyase (EC 4.4.1.5). Genes: gloA (HMPREF0476_1380, F5S847)
  (R)-S-lactoylglutathione = methylglyoxal + glutathione [RHEA:19069]
Step 2 of 2: hydroxyacylglutathione hydrolase (EC 3.1.2.6). Genes: gloB (HMPREF0476_0478, F5S5J5)
  an S-(2-hydroxyacyl)glutathione + H2O = a 2-hydroxy carboxylate + glutathione + H(+) [RHEA:21864]
